Beta-alanine biosynthesis in Enterobius vermicularis

Class: Amino-acid biosynthesis. Proteins placed by automatic annotation (unreviewed entries).

Member: dihydropyrimidine dehydrogenase (NADP(+)) (EC 1.3.1.2). Genes: EVEC_LOCUS7437 (A0A0N4VBN9)
  5,6-dihydrouracil + NADP(+) = uracil + NADPH + H(+) [RHEA:18093]
